Organism: Brachypodium stacei
Source: PlantRegMap
Method: promoter motif matches that lie in conserved elements or pass the FunTFBS conservation filter

Targets with a functional binding site (FunTFBS) (42):
Brast06G181900 Brast03G097500 Brast07G088800 Brast04G234800 Brast08G169600 Brast04G025300 Brast05G166400 Brast06G035600 Brast05G143600 Brast04G090100 Brast01G192800 Brast06G035500 Brast07G235900 Brast05G164400 Brast09G175100 Brast08G247700 Brast03G200500 Brast01G057800 Brast07G025600 Brast02G113100 Brast05G188700 Brast02G250400 Brast09G208600 Brast02G354700 Brast08G025600
Brast07G128200 Brast02G340200 Brast10G046400 Brast05G087600 Brast02G354800 Brast01G090200 Brast08G036900 Brast04G216800 Brast04G025400 Brast04G063800 Brast09G025200 Brast03G262300 Brast07G198300 Brast03G236100 Brast07G078000 Brast02G340100 Brast02G113200

Targets with a motif in a conserved element (82):
Brast01G018900, Brast01G019400, Brast01G032500, Brast01G055200, Brast01G085800, Brast01G097500, Brast01G141200, Brast01G179200, Brast01G184100, Brast01G273600, Brast01G279200, Brast01G314700, Brast01G373700, Brast01G383300, Brast01G393100, Brast02G025300, Brast02G032700, Brast02G050400, Brast02G082900, Brast02G132500, Brast02G146400, Brast02G151300, Brast02G161100, Brast02G166700, Brast02G167000,
Brast02G202900, Brast02G237500, Brast02G272800, Brast02G279500, Brast02G306100, Brast02G308700, Brast02G347000, Brast03G114900, Brast03G129500, Brast03G254400, Brast03G259100, Brast03G298900, Brast04G026900, Brast04G028200, Brast04G047300, Brast04G053400, Brast04G053500, Brast04G062300, Brast04G086500, Brast04G095500, Brast04G103200, Brast04G176800, Brast04G245100, Brast04G286600, Brast04G286700,
Brast04G294600, Brast04G322800, Brast04G328800, Brast04G329200, Brast05G049100, Brast05G061300, Brast05G081400, Brast05G153300, Brast05G176400, Brast05G192200, Brast05G199000, Brast05G248400, Brast06G042700, Brast06G206300, Brast06G206400, Brast06G214000, Brast07G076900, Brast07G156900, Brast07G204300, Brast08G047600, Brast08G051100, Brast08G136300, Brast08G155300, Brast08G224600, Brast08G230800,
Brast08G230900, Brast09G056400, Brast09G135800, Brast09G144800, Brast09G182000, Brast09G256600, Brast10G021700

Regulon: Brast04G242900 targets
